Organism: Neomicrococcus lactis. Proteins placed by automatic annotation (unreviewed entries).

Sub-pathway: (R)-pantoate from 3-methyl-2-oxobutanoate
Step 1 of 2: 3-methyl-2-oxobutanoate hydroxymethyltransferase (EC 2.1.2.11). Genes: panB (BKA12_000368, A0A7W9DA60)
  (6R)-5,10-methylene-5,6,7,8-tetrahydrofolate + 3-methyl-2-oxobutanoate + H2O = 2-dehydropantoate + (6S)-5,6,7,8-tetrahydrofolate [RHEA:11824]

Sub-pathway: (R)-pantothenate from (R)-pantoate and beta-alanine
Step 1 of 1: pantoate--beta-alanine ligase (AMP-forming) (EC 6.3.2.1). Genes: panC (BKA12_001833, A0A7W8YBZ0)
  (R)-pantoate + beta-alanine + ATP = (R)-pantothenate + AMP + diphosphate + H(+) [RHEA:10912]

Pathway: (R)-pantothenate biosynthesis (cofactor biosynthesis) in Neomicrococcus lactis.
